Galactose metabolism in Amazona collaria

Class: Carbohydrate metabolism. Proteins placed by automatic annotation (unreviewed entries).

Member: aldose 1-epimerase (EC 5.1.3.3). Genes: ENSACOG00000000455.1 (A0A8B9EX95)
  alpha-D-glucose = beta-D-glucose [RHEA:10264]
  alpha-D-galactose = beta-D-galactose [RHEA:28675]
Member: UDP-glucose--hexose-1-phosphate uridylyltransferase (EC 2.7.7.12). Genes: ENSACOG00000013647.1 (A0A8B9G9K4)
  alpha-D-galactose 1-phosphate + UDP-alpha-D-glucose = alpha-D-glucose 1-phosphate + UDP-alpha-D-galactose [RHEA:13989]
Member: UDP-glucose 4-epimerase (EC 5.1.3.2); UDP-N-acetylglucosamine 4-epimerase (EC 5.1.3.7). Genes: ENSACOG00000015530.1 (A0A8B9GFR5)
  UDP-alpha-D-glucose = UDP-alpha-D-galactose [RHEA:22168]
  UDP-N-acetyl-alpha-D-glucosamine = UDP-N-acetyl-alpha-D-galactosamine [RHEA:20517]
